Organism: Actinomyces respiraculi. Proteins placed by automatic annotation (unreviewed entries).

Sub-pathway: L-histidine from 5-phospho-alpha-D-ribose 1-diphosphate
Step 1 of 9: ATP phosphoribosyltransferase (EC 2.4.2.17). Genes: hisG (ID810_06225, A0A7T0LIQ5)
  1-(5-phospho-beta-D-ribosyl)-ATP + diphosphate = 5-phospho-alpha-D-ribose 1-diphosphate + ATP [RHEA:18473]
Step 2 of 9: phosphoribosyl-ATP diphosphatase (EC 3.6.1.31). Genes: hisE (ID810_06230, A0A7T0PVI0)
  1-(5-phospho-beta-D-ribosyl)-ATP + H2O = 1-(5-phospho-beta-D-ribosyl)-5'-AMP + diphosphate + H(+) [RHEA:22828]
Step 3 of 9: phosphoribosyl-AMP cyclohydrolase (EC 3.5.4.19); phosphoribosyl-ATP diphosphatase (EC 3.6.1.31). Genes: hisI (ID810_06675, A0A7T0LMQ4)
  1-(5-phospho-beta-D-ribosyl)-5'-AMP + H2O = 1-(5-phospho-beta-D-ribosyl)-5-[(5-phospho-beta-D-ribosylamino)methylideneamino]imidazole-4-carboxamide [RHEA:20049]
  1-(5-phospho-beta-D-ribosyl)-ATP + H2O = 1-(5-phospho-beta-D-ribosyl)-5'-AMP + diphosphate + H(+) [RHEA:22828]
Step 4 of 9: 1-(5-phosphoribosyl)-5-[(5-phosphoribosylamino)methylideneamino]imidazole-4-carboxamide isomerase (EC 5.3.1.16). Genes: priA (ID810_05190, A0A7T0LMR2)
  1-(5-phospho-beta-D-ribosyl)-5-[(5-phospho-beta-D-ribosylamino)methylideneamino]imidazole-4-carboxamide = 5-[(5-phospho-1-deoxy-D-ribulos-1-ylimino)methylamino]-1-(5-phospho-beta-D-ribosyl)imidazole-4-carboxamide [RHEA:15469]
Step 5 of 9: imidazole glycerol-phosphate synthase (EC 4.3.2.10). Genes: hisF (ID810_06690, A0A7T0LIR9)
  5-[(5-phospho-1-deoxy-D-ribulos-1-ylimino)methylamino]-1-(5-phospho-beta-D-ribosyl)imidazole-4-carboxamide + L-glutamine = D-erythro-1-(imidazol-4-yl)glycerol 3-phosphate + 5-amino-1-(5-phospho-beta-D-ribosyl)imidazole-4-carboxamide + L-glutamate + H(+) [RHEA:24793]
Step 5 of 9: imidazole glycerol-phosphate synthase (EC 4.3.2.10); glutaminase (EC 3.5.1.2). Genes: hisH (ID810_05185, A0A7T0PY47)
  5-[(5-phospho-1-deoxy-D-ribulos-1-ylimino)methylamino]-1-(5-phospho-beta-D-ribosyl)imidazole-4-carboxamide + L-glutamine = D-erythro-1-(imidazol-4-yl)glycerol 3-phosphate + 5-amino-1-(5-phospho-beta-D-ribosyl)imidazole-4-carboxamide + L-glutamate + H(+) [RHEA:24793]
  L-glutamine + H2O = L-glutamate + NH4(+) [RHEA:15889]
Step 6 of 9: imidazoleglycerol-phosphate dehydratase (EC 4.2.1.19). Genes: hisB (ID810_05175, A0A7T0PX06)
  D-erythro-1-(imidazol-4-yl)glycerol 3-phosphate = 3-(imidazol-4-yl)-2-oxopropyl phosphate + H2O [RHEA:11040]
Step 7 of 9: histidinol-phosphate transaminase (EC 2.6.1.9). Genes: hisC (ID810_00280, A0A7T0LKL3), hisC (ID810_05170, A0A7T0PXA4)
  L-histidinol phosphate + 2-oxoglutarate = 3-(imidazol-4-yl)-2-oxopropyl phosphate + L-glutamate [RHEA:23744]
Step 8 of 9: histidinol-phosphatase (EC 3.1.3.15). Genes: hisN (ID810_02525, A0A7T0LLL7)
  L-histidinol phosphate + H2O = L-histidinol + phosphate [RHEA:14465]
Step 9 of 9: histidinol dehydrogenase (EC 1.1.1.23). Genes: hisD (ID810_05155, A0A7T0PXY1)
  L-histidinol + 2 NAD(+) + H2O = L-histidine + 2 NADH + 3 H(+) [RHEA:20641]

Pathway: L-histidine biosynthesis (amino-acid biosynthesis) in Actinomyces respiraculi.
